Propanoate metabolism - Bacillus shivajii
KEGG pathway bshi00640
Organism: Bacillus shivajii (Prokaryotes > Bacteria > Bacilli > Bacillus)
Genes are placed on KEGG's reference pathway by orthology. The organism may not use every step.
Only part of this genome's gene assignments is listed here.
Class: Metabolism > Carbohydrate metabolism

## Propanoyl-CoA metabolism, propanoyl-CoA => succinyl-CoA (module M00741, partly present)
1. Propanoyl-CoA => (S)-Methylmalonyl-CoA. ATP + Propanoyl-CoA + HCO3- <=> ADP + Orthophosphate + (S)-Methylmalonyl-CoA (R01859, EC 6.4.1.3). Catalysed by propionyl-CoA carboxylase beta subunit: LGQ02_07770.
2. (S)-Methylmalonyl-CoA <=> (R)-Methylmalonyl-CoA. (R)-Methylmalonyl-CoA <=> (S)-Methylmalonyl-CoA (R02765, EC 5.1.99.1). Catalysed by methylmalonyl-CoA/ethylmalonyl-CoA epimerase: LGQ02_09415.
3. (R)-Methylmalonyl-CoA <=> Succinyl-CoA (R00833, EC 5.4.99.2). Catalysed by methylmalonyl-CoA mutase, N-terminal domain: LGQ02_07760; methylmalonyl-CoA mutase, C-terminal domain: mce (LGQ02_07765).

## Further reactions
- Propanoyl-CoA <=> Propenoyl-CoA. Electron-transferring flavoprotein + Propanoyl-CoA <=> Reduced electron-transferring flavoprotein + Propenoyl-CoA (R04432, EC 1.3.8.1). Catalysed by butyryl-CoA dehydrogenase: LGQ02_20130.
- 3-Oxopropanoate => Acetyl-CoA. 3-Oxopropanoate + CoA + NAD+ <=> Acetyl-CoA + CO2 + NADH + H+ (R00705, EC 1.2.1.18, 1.2.1.27). Catalysed by malonate-semialdehyde dehydrogenase (acetylating) / methylmalonate-semialdehyde dehydrogenase: LGQ02_11040, LGQ02_18710, LGQ02_18835.
- 3-Oxopropanoate => Acetyl-CoA. 3-Oxopropanoate + CoA + NADP+ <=> Acetyl-CoA + CO2 + NADPH + H+ (R00706, EC 1.2.1.18). Catalysed by malonate-semialdehyde dehydrogenase (acetylating) / methylmalonate-semialdehyde dehydrogenase: LGQ02_11040, LGQ02_18710, LGQ02_18835.
- Oxaloacetate + Propanoyl-CoA <=> 2-Methylcitrate. 2-Methylcitrate + CoA <=> Propanoyl-CoA + Oxaloacetate + H2O (R00931, EC 2.3.3.5). Catalysed by 2-methylcitrate synthase: citZ (LGQ02_15590).
- (Z)-But-2-ene-1,2,3-tricarboxylate <=> (2S,3R)-3-Hydroxybutane-1,2,3-tricarboxylate. (2S,3R)-3-Hydroxybutane-1,2,3-tricarboxylate <=> (Z)-But-2-ene-1,2,3-tricarboxylate + H2O (R04425, EC 4.2.1.99). Catalysed by aconitate hydratase A / 2-methylisocitrate dehydratase: acnA (LGQ02_12025).
- (2S,3R)-3-Hydroxybutane-1,2,3-tricarboxylate <=> Succinate. (2S,3R)-3-Hydroxybutane-1,2,3-tricarboxylate <=> Pyruvate + Succinate (R00409, EC 4.1.3.30). Catalysed by isocitrate/methylisocitrate lyase: aceA (LGQ02_20650).
- Propanoyl-CoA <=> Propionyladenylate. Propionyladenylate + CoA <=> AMP + Propanoyl-CoA (R00926, EC 6.2.1.1). Catalysed by acetyl-CoA synthetase: acsA (LGQ02_09170), acsA (LGQ02_16260), acsA (LGQ02_16785).
- Propionyladenylate <=> Propanoate. ATP + Propanoate <=> Diphosphate + Propionyladenylate (R01354, EC 6.2.1.1). Catalysed by acetyl-CoA synthetase: acsA.
- Propanoyl-CoA => 2-Oxobutanoate. 2 Oxidized ferredoxin + 2-Oxobutanoate + CoA <=> 2 Reduced ferredoxin + Propanoyl-CoA + CO2 + 2 H+ (R01199, EC 1.2.7.1). Catalysed by pyruvate ferredoxin oxidoreductase alpha subunit: LGQ02_11825; pyruvate ferredoxin oxidoreductase gamma subunit: LGQ02_11820.
- Propanoyl phosphate <=> Propanoyl-CoA. Propanoyl-CoA + Orthophosphate <=> Propanoyl phosphate + CoA (R00921, EC 2.3.1.8). Catalysed by phosphate acetyltransferase: pta (LGQ02_20245).
- 2-Oxobutanoate <=> Propanoyl-CoA. 2-Oxobutanoate + CoA <=> Propanoyl-CoA + Formate (R06987, EC 2.3.1.54). Catalysed by formate C-acetyltransferase: pflB (LGQ02_16465).
- Thiamin diphosphate + 2-Oxobutanoate => 2-(alpha-Hydroxypropyl)thiamine diphosphate. 2-Oxobutanoate + Thiamin diphosphate <=> 2-(alpha-Hydroxypropyl)thiamine diphosphate + CO2 (R10996, EC 1.2.4.4). Catalysed by 2-oxoisovalerate dehydrogenase E1 component subunit alpha: LGQ02_07710; 2-oxoisovalerate dehydrogenase E1 component subunit beta: LGQ02_06825, LGQ02_07715.
- 2-(alpha-Hydroxypropyl)thiamine diphosphate + Enzyme N6-(lipoyl)lysine <=> Enzyme N6-(S-propyldihydrolipoyl)lysine + Thiamin diphosphate (R10997, EC 1.2.4.4). Catalysed by 2-oxoisovalerate dehydrogenase E1 component subunit alpha: LGQ02_07710; 2-oxoisovalerate dehydrogenase E1 component subunit beta: LGQ02_06825, LGQ02_07715.
- Enzyme N6-(S-propyldihydrolipoyl)lysine => Enzyme N6-(dihydrolipoyl)lysine + Propanoyl-CoA. Propanoyl-CoA + Enzyme N6-(dihydrolipoyl)lysine <=> CoA + Enzyme N6-(S-propyldihydrolipoyl)lysine (R10998, EC 2.3.1.168). Catalysed by 2-oxoisovalerate dehydrogenase E2 component (dihydrolipoyl transacylase): LGQ02_07720.
- Enzyme N6-(dihydrolipoyl)lysine => Enzyme N6-(lipoyl)lysine. Enzyme N6-(dihydrolipoyl)lysine + NAD+ <=> Enzyme N6-(lipoyl)lysine + NADH + H+ (R07618, EC 1.8.1.4). Catalysed by dihydrolipoyl dehydrogenase: lpdA (LGQ02_06835), lpdA (LGQ02_07705), lpdA (LGQ02_13585).
- Propanoate <=> Propanoyl phosphate. ATP + Propanoate <=> ADP + Propanoyl phosphate (R01353, EC 2.7.2.1). Catalysed by acetate kinase: LGQ02_15720.
- Acetyl-CoA => Malonyl-CoA. ATP + Acetyl-CoA + HCO3- <=> ADP + Orthophosphate + Malonyl-CoA (R00742, EC 6.4.1.2). Catalysed by acetyl-CoA carboxylase, biotin carboxylase subunit: LGQ02_05830, accC (LGQ02_07595); acetyl-CoA carboxylase carboxyl transferase subunit alpha: accA (LGQ02_15620); acetyl-CoA carboxylase carboxyl transferase subunit beta: accD (LGQ02_15625); acetyl-CoA carboxylase biotin carboxyl carrier protein: accB (LGQ02_07590).
- (S)-Methylmalonate semialdehyde => Propanoyl-CoA. (S)-Methylmalonate semialdehyde + CoA + NAD+ <=> Propanoyl-CoA + CO2 + NADH + H+ (R00935, EC 1.2.1.27). Catalysed by malonate-semialdehyde dehydrogenase (acetylating) / methylmalonate-semialdehyde dehydrogenase: LGQ02_11040, LGQ02_18710, LGQ02_18835.
- Succinate <=> Succinyl-CoA. ATP + Succinate + CoA <=> ADP + Orthophosphate + Succinyl-CoA (R00405, EC 6.2.1.5). Catalysed by succinyl-CoA synthetase alpha subunit: sucD (LGQ02_12780); succinyl-CoA synthetase beta subunit: sucC (LGQ02_12785).
- 2-Hydroxybutanoic acid <=> 2-Oxobutanoate. 2-Hydroxybutanoic acid + NAD+ <=> 2-Oxobutanoate + NADH + H+ (R01000, EC 1.1.1.27). Catalysed by L-lactate dehydrogenase: LGQ02_07295.
- Glycerone phosphate => Methylglyoxal. Glycerone phosphate <=> Methylglyoxal + Orthophosphate (R01016, EC 4.2.3.3). Catalysed by methylglyoxal synthase: mgsA (LGQ02_08675).
- (S)-Lactaldehyde <=> Methylglyoxal. (S)-Lactaldehyde + NADP+ <=> Methylglyoxal + NADPH + H+ (R02260, EC 1.1.1.283). Catalysed by methylglyoxal/glyoxal reductase: LGQ02_20330.
- Propanal => Propanoyl-CoA. Propanal + NAD+ + CoA <=> Propanoyl-CoA + NADH + H+ (R09097, EC 1.2.1.87). Catalysed by propionaldehyde dehydrogenase: LGQ02_18580.
